# FREM2
Organism: Homo sapiens
Evidence: text mining, prediction, high-throughput screens or automatic expansion of pathway diagrams; not curated as such by hand
Identifier: Q5SZK8
Protein name: FRAS1-related extracellular matrix protein 2

Text-mined or predicted regulation:
- TFAP2A (Transcription factor AP-2-alpha) induces transcription of FREM2 [ENCODE-distal, IntAct, DoRothEA confidence D; PMID 24835590]
- Transcription factors without a cited paper, each regulates transcription of FREM2: BATF, BCL11A, CEBPB, NFKB1, SPI1 [ENCODE-distal]; CTCF, EGR1, FOXA1, GATA2, GATA3, MITF, STAT1 [PAZAR, DoRothEA confidence D]; ESR1 [ENCODE-proximal, PAZAR, DoRothEA confidence D]; PRDM14 [HOCOMOCO, PAZAR, DoRothEA confidence C]; ZNF217 [ReMap, DoRothEA confidence D]